TCA cycle in Rothia dentocariosa ATCC 17931

Genome GCF_000164695.2 (Actinomycetota); 8 of 16 orthologous groups present.

- LeuB, Isocitrate dehydrogenase (COG0473; EC 1.1.1.42): HMPREF0733_RS10500 (WP_013399294.1, 351 aa)
- SucA, 2-oxoglutarate dehydrogenase complex, dehydrogenase (E1) component (COG0567; EC 1.2.4.2): HMPREF0733_RS00140 (WP_013397389.1, 1276 aa)
- SucD, Succinyl-CoA synthetase, alpha subunit (COG0074; EC 6.2.1.5): HMPREF0733_RS02555 (WP_004005553.1, 305 aa)
- SucC, Succinyl-CoA synthetase, beta subunit (COG0045; EC 6.2.1.5): HMPREF0733_RS02560 (WP_004005554.1, 388 aa)
- SdhA, Succinate dehydrogenase, flavoprotein subunit (COG1053; EC 1.3.5.1): HMPREF0733_RS06455 (WP_013398563.1, 587 aa)
- SdhB/FrdB, Succinate dehydrogenase, Fe-S protein subunit (COG0479; EC 1.3.5.1): HMPREF0733_RS06460 (WP_238382355.1, 245 aa)
- FumC, Fumarase hydratase, class II (COG0114; EC 4.2.1.2): HMPREF0733_RS06595 (WP_013398590.1, 468 aa)
- Mdh, Malate dehydrogenase (COG0039; EC 1.1.1.37): HMPREF0733_RS09165 (WP_013399053.1, 319 aa)
Not found in this genome: GltA (COG0372), AcnA (COG1048), AcnB (COG1049), Icd (COG0538), IcdM (COG2838), TtdA (COG1951), FumA (COG1838), AllD (COG2055)
